MapMan bin: Lipid metabolism > lipid trafficking > endoplasmic reticulum-plastid lipid transfer > long-chain acyl-CoA synthetase (LACS9)
Species: Phyllostachys edulis
Database: MapMan bin assignment (PLAZA 5.0)
Identifier: 5.8.2.5
Parent bin: Lipid metabolism > lipid trafficking > endoplasmic reticulum-plastid lipid transfer

Genes assigned to this bin (7):
PH02Gene17725, PH02Gene19712, PH02Gene29371, PH02Gene35251, PH02Gene37726, PH02Gene46804, PH02Gene48345
